Pathway: Homologous recombination - Thiomonas arsenitoxydans
KEGG pathway thi03440
Organism: Thiomonas arsenitoxydans (Prokaryotes > Bacteria > Betaproteobacteria > Thiomonas)
Derived from the reference map by orthology, which does not show that the pathway is active here.
Class: Genetic Information Processing > Replication and repair

Homologous recombination (HR) is essential for the accurate repair of DNA double-strand breaks (DSBs), potentially lethal lesions. HR takes place in the late S-G2 phase of the cell cycle and involves the generation of a single-stranded region of DNA, followed by strand invasion, formation of a Holliday junction, DNA synthesis using the intact strand as a template, branch migration and resolution. It is investigated that RecA/Rad51 family proteins play a central role. The breast cancer susceptibility protein Brca2 and the RecQ helicase BLM (Bloom syndrome mutated) are tumor suppressors that maintain genome integrity, at least in part, through HR.

## Genes
  recJ (THI_1145): Single-stranded-DNA-specific exonuclease recJ [K07462; EC 3.1.-.-]
  ssb (THI_0087): Single-stranded DNA-binding protein (SSB) (Helix-destabilizing protein) [K03111]
  ssb (THI_p0033): Single-stranded DNA-binding protein (SSB) (Helix-destabilizing protein) [K03111]
  THI_2767: putative DNA repair protein recO (Recombination protein O) [K03584]
  recR (THI_2289): Recombination protein recR [K06187]
  recA (THI_1042): Protein recA (Recombinase A) [K03553]
  polA (THI_1572): DNA polymerase I (POL I) [K02335; EC 2.7.7.7]
  ruvA (THI_3250): Holliday junction ATP-dependent DNA helicase ruvA [K03550]
  ruvB (THI_0264): Holliday junction ATP-dependent DNA helicase ruvB [K03551; EC 5.6.2.4]
  ruvC (THI_3259): Crossover junction endodeoxyribonuclease ruvC (Holliday junction nuclease ruvC) (Holliday juction resolvase ruvC) [K01159; EC 3.1.21.10]
  recG (THI_0862): ATP-dependent DNA helicase recG [K03655; EC 5.6.2.4]
  THI_3190: putative exodeoxyribonuclease V, beta subunit recB [K03582; EC 3.1.11.5]
  THI_3189: putative exodeoxyribonuclease V, gamma subunit recC [K03583; EC 3.1.11.5]
  THI_3191: putative exodeoxyribonuclease V, alpha subunit recD [K03581; EC 3.1.11.5]
  dnaE (THI_2829): DNA polymerase III subunit alpha [K02337; EC 2.7.7.7]
  dnaN (THI_0002): DNA polymerase III, beta subunit [K02338; EC 2.7.7.7]
  THI_2291: putative DNA polymerase III subunit tau [Contains: DNA polymerase III subunit gamma] (DnaX) [K02343; EC 2.7.7.7]
  THI_0168: putative DNA polymerase III, delta subunit [K02340; EC 2.7.7.7]
  THI_1879: putative DNA-directed DNA polymerase [K02341; EC 2.7.7.7]
  THI_1346: putative protein fusion of DNA polymerase III, epsilon subunit and Excinuclease ABC, C subunit [K02342; EC 2.7.7.7]
  dnaQ (THI_1689): DNA polymerase III subunit epsilon [K02342; EC 2.7.7.7]
  THI_2980: putative DNA polymerase III chi subunit, HolC [K02339; EC 2.7.7.7]
  THI_3746: putative Primosomal protein N' [K04066; EC 5.6.2.4]
  THI_2450: putative Primosomal replication protein n (PriB) [K02686]
